Pathway: Inositol phosphate metabolism - Ailuropoda melanoleuca (giant panda)
KEGG pathway aml00562
Organism: Ailuropoda melanoleuca (giant panda) (Eukaryotes > Animals > Mammals > Carnivora)
Derived from the reference map by orthology, which does not show that the pathway is active here.
Class: Metabolism > Carbohydrate metabolism

## Inositol phosphate metabolism, PI=> PIP2 => Ins(1,4,5)P3 => Ins(1,3,4,5)P4 (module M00130, complete in this genome)
Step 1: 1-Phosphatidyl-D-myo-inositol => 1-Phosphatidyl-1D-myo-inositol 4-phosphate. ATP + 1-Phosphatidyl-D-myo-inositol <=> ADP + 1-Phosphatidyl-1D-myo-inositol 4-phosphate (R03361, EC 2.7.1.67). Catalysed by phosphatidylinositol 4-kinase A: PI4KA (100467109), PI4KB (100473697); phosphatidylinositol 4-kinase type 2: PI4K2A (100477554), PI4K2B (100472466).
Step 2: 1-Phosphatidyl-1D-myo-inositol 4-phosphate => 1-Phosphatidyl-D-myo-inositol 4,5-bisphosphate. ATP + 1-Phosphatidyl-1D-myo-inositol 4-phosphate <=> ADP + 1-Phosphatidyl-D-myo-inositol 4,5-bisphosphate (R03469, EC 2.7.1.68). Catalysed by 1-phosphatidylinositol-4-phosphate 5-kinase: PIP5K1B (100472550), PIP5K1C (100476738), PIP5K1A (100478325); phosphatidylinositol-4-phosphate 5-kinase-like protein 1: PIP5KL1 (100468652).
Step 3: 1-Phosphatidyl-D-myo-inositol 4,5-bisphosphate => D-myo-Inositol 1,4,5-trisphosphate. 1-Phosphatidyl-D-myo-inositol 4,5-bisphosphate + H2O <=> D-myo-Inositol 1,4,5-trisphosphate + 1,2-Diacyl-sn-glycerol (R03435, EC 3.1.4.11). Catalysed by phosphatidylinositol phospholipase C, gamma-1: PLCG1 (100480586); phosphatidylinositol phospholipase C, delta: PLCD4 (100469148), PLCD3 (100471021), PLCD1 (100476035); phosphatidylinositol phospholipase C, beta: PLCB1 (100481755), PLCB4 (100480603), PLCB3 (100465232), PLCB2 (100474779); phosphatidylinositol phospholipase C, gamma-2: PLCG2 (100481994); phosphatidylinositol phospholipase C, epsilon: PLCE1 (100479318); phosphatidylinositol phospholipase C, zeta: PLCZ1 (100471118).
Step 4: D-myo-Inositol 1,4,5-trisphosphate => 1D-myo-Inositol 1,3,4,5-tetrakisphosphate. ATP + D-myo-Inositol 1,4,5-trisphosphate <=> ADP + 1D-myo-Inositol 1,3,4,5-tetrakisphosphate (R03433, EC 2.7.1.127). Catalysed by 1D-myo-inositol-triphosphate 3-kinase: ITPKA (100471742), ITPKB (100466758), ITPKC (100471702).

## Inositol phosphate metabolism, Ins(1,3,4,5)P4 => Ins(1,3,4)P3 => myo-inositol (module M00131, complete in this genome)
Step 1: 1D-myo-Inositol 1,3,4,5-tetrakisphosphate => 1D-myo-Inositol 1,3,4-trisphosphate. 1D-myo-Inositol 1,3,4,5-tetrakisphosphate + H2O <=> 1D-myo-Inositol 1,3,4-trisphosphate + Orthophosphate (R03430, EC 3.1.3.56). Catalysed by inositol polyphosphate 5-phosphatase INPP5A: INPP5A (100465896), INPP5K (100467068), INPP5J (100479313).
Step 2: 1D-myo-Inositol 1,3,4-trisphosphate => D-myo-Inositol 3,4-bisphosphate. 1D-myo-Inositol 1,3,4-trisphosphate + H2O <=> D-myo-Inositol 3,4-bisphosphate + Orthophosphate (R03427, EC 3.1.3.57). Catalysed by inositol polyphosphate 1-phosphatase: INPP1 (100473008).
Step 3: D-myo-Inositol 3,4-bisphosphate => 1D-myo-Inositol 3-phosphate. D-myo-Inositol 3,4-bisphosphate + H2O <=> 1D-myo-Inositol 3-phosphate + Orthophosphate (R04372, EC 3.1.3.66). Catalysed by inositol polyphosphate-4-phosphatase: INPP4B (100484540), INPP4A (100482175).
Step 4: 1D-myo-Inositol 3-phosphate => myo-Inositol. 1D-myo-Inositol 3-phosphate + H2O <=> myo-Inositol + Orthophosphate (R01187, EC 3.1.3.25). Catalysed by myo-inositol-1(or 4)-monophosphatase: IMPA1 (100469575), IMPA2 (100483544).

## Inositol phosphate metabolism, Ins(1,3,4)P3 => phytate (module M00132, complete in this genome)
Step 1: 1D-myo-Inositol 1,3,4-trisphosphate => 1D-myo-Inositol 1,3,4,6-tetrakisphosphate. ATP + 1D-myo-Inositol 1,3,4-trisphosphate <=> ADP + 1D-myo-Inositol 1,3,4,6-tetrakisphosphate (R03429, EC 2.7.1.159). Catalysed by inositol-1,3,4-trisphosphate 5/6-kinase / inositol-tetrakisphosphate 1-kinase: ITPK1 (100484787).
Step 2: 1D-myo-Inositol 1,3,4,6-tetrakisphosphate => 1D-myo-Inositol 1,3,4,5,6-pentakisphosphate. ATP + 1D-myo-Inositol 1,3,4,6-tetrakisphosphate <=> ADP + 1D-myo-Inositol 1,3,4,5,6-pentakisphosphate (R03478, EC 2.7.1.140). Catalysed by inositol-polyphosphate multikinase: IPMK (100478367).
Step 3: 1D-myo-Inositol 1,3,4,5,6-pentakisphosphate => Phytic acid. Phytic acid + ADP <=> 1D-myo-Inositol 1,3,4,5,6-pentakisphosphate + ATP (R05202, EC 2.7.1.158). Catalysed by inositol-pentakisphosphate 2-kinase: IPPK (100472139).

## Further reactions
* 1-Phosphatidyl-D-myo-inositol => Inositol 1-phosphate. 1-Phosphatidyl-D-myo-inositol + H2O <=> Inositol 1-phosphate + 1,2-Diacyl-sn-glycerol (R03332, EC 3.1.4.11). Catalysed by phosphatidylinositol phospholipase C, gamma-1: PLCG1; phosphatidylinositol phospholipase C, delta: PLCD4, PLCD3, PLCD1; phosphatidylinositol phospholipase C, beta: PLCB1, PLCB4, PLCB3, PLCB2; phosphatidylinositol phospholipase C, gamma-2: PLCG2; phosphatidylinositol phospholipase C, epsilon: PLCE1; phosphatidylinositol phospholipase C, zeta: PLCZ1.
* Inositol 1-phosphate => myo-Inositol. Inositol 1-phosphate + H2O <=> myo-Inositol + Orthophosphate (R01185, EC 3.1.3.25). Catalysed by myo-inositol-1(or 4)-monophosphatase: IMPA1, IMPA2.
* 3-Oxopropanoate => Acetyl-CoA. 3-Oxopropanoate + CoA + NAD+ <=> Acetyl-CoA + CO2 + NADH + H+ (R00705, EC 1.2.1.18, 1.2.1.27). Catalysed by malonate-semialdehyde dehydrogenase (acetylating) / methylmalonate-semialdehyde dehydrogenase: ALDH6A1 (100470575).
* 3-Oxopropanoate => Acetyl-CoA. 3-Oxopropanoate + CoA + NADP+ <=> Acetyl-CoA + CO2 + NADPH + H+ (R00706, EC 1.2.1.18). Catalysed by malonate-semialdehyde dehydrogenase (acetylating) / methylmalonate-semialdehyde dehydrogenase: ALDH6A1.
* Glycerone phosphate => D-Glyceraldehyde 3-phosphate. D-Glyceraldehyde 3-phosphate <=> Glycerone phosphate (R01015, EC 5.3.1.1). Catalysed by triosephosphate isomerase (TIM): TPI1 (100482184).
* myo-Inositol => D-Glucuronate. myo-Inositol + Oxygen <=> D-Glucuronate + H2O (R01184, EC 1.13.99.1). Catalysed by inositol oxygenase: MIOX (100475707).
* myo-Inositol => 1-Phosphatidyl-D-myo-inositol. CDP-diacylglycerol + myo-Inositol <=> CMP + 1-Phosphatidyl-D-myo-inositol (R01802, EC 2.7.8.11). Catalysed by CDP-diacylglycerol--inositol 3-phosphatidyltransferase: CDIPT (100475176).
* 1-Phosphatidyl-D-myo-inositol => 1-Phosphatidyl-1D-myo-inositol 3-phosphate. ATP + 1-Phosphatidyl-D-myo-inositol <=> ADP + 1-Phosphatidyl-1D-myo-inositol 3-phosphate (R03362, EC 2.7.1.137, 2.7.1.154). Catalysed by phosphatidylinositol 3-kinase: PIK3C3 (100465351); phosphatidylinositol-4-phosphate 3-kinase: PIK3C2A (100481616), PIK3C2G (100470614), PIK3C2B (100465834).
* 1-Phosphatidyl-1D-myo-inositol 3-phosphate => 1-Phosphatidyl-D-myo-inositol. 1-Phosphatidyl-1D-myo-inositol 3-phosphate + H2O <=> 1-Phosphatidyl-D-myo-inositol + Orthophosphate (R03363, EC 3.1.3.64, 3.1.3.67). Catalysed by myotubularin: MTM1 (100470283); phosphatidylinositol-3,4,5-trisphosphate 3-phosphatase and dual-specificity protein phosphatase PTEN: PTEN (100469483).
* Phosphatidylinositol-3,4,5-trisphosphate => 1-Phosphatidyl-D-myo-inositol 4,5-bisphosphate. Phosphatidylinositol-3,4,5-trisphosphate + H2O <=> 1-Phosphatidyl-D-myo-inositol 4,5-bisphosphate + Orthophosphate (R04513, EC 3.1.3.67). Catalysed by phosphatidylinositol-3,4,5-trisphosphate 3-phosphatase and dual-specificity protein phosphatase PTEN: PTEN.
* 1-Phosphatidyl-D-myo-inositol 4,5-bisphosphate => 1-Phosphatidyl-1D-myo-inositol 4-phosphate. 1-Phosphatidyl-D-myo-inositol 4,5-bisphosphate + H2O <=> 1-Phosphatidyl-1D-myo-inositol 4-phosphate + Orthophosphate (R04404, EC 3.1.3.36). Catalysed by inositol polyphosphate 5-phosphatase INPP5B/F: SYNJ2 (100484742), OCRL (100476961), SYNJ1 (100483932), INPP5B (100482018), INPP5E (100468432).
* 1-Phosphatidyl-1D-myo-inositol 4-phosphate => 1-Phosphatidyl-1D-myo-inositol 3,4-bisphosphate. ATP + 1-Phosphatidyl-1D-myo-inositol 4-phosphate <=> ADP + 1-Phosphatidyl-1D-myo-inositol 3,4-bisphosphate (R05795, EC 2.7.1.154). Catalysed by phosphatidylinositol-4-phosphate 3-kinase: PIK3C2A, PIK3C2G, PIK3C2B.
* 1-Phosphatidyl-1D-myo-inositol 3,4-bisphosphate => 1-Phosphatidyl-1D-myo-inositol 3-phosphate. 1-Phosphatidyl-1D-myo-inositol 3,4-bisphosphate + H2O <=> 1-Phosphatidyl-1D-myo-inositol 3-phosphate + Orthophosphate (R07299, EC 3.1.3.66). Catalysed by inositol polyphosphate-4-phosphatase: INPP4B, INPP4A.
* 1-Phosphatidyl-1D-myo-inositol 3-phosphate => 1-Phosphatidyl-1D-myo-inositol 3,5-bisphosphate. ATP + 1-Phosphatidyl-1D-myo-inositol 3-phosphate <=> ADP + 1-Phosphatidyl-1D-myo-inositol 3,5-bisphosphate (R05802, EC 2.7.1.150). Catalysed by 1-phosphatidylinositol-3-phosphate 5-kinase: PIKFYVE (100480413).
* 1-Phosphatidyl-1D-myo-inositol 3,5-bisphosphate => 1-Phosphatidyl-1D-myo-inositol 5-phosphate. 1-Phosphatidyl-1D-myo-inositol 3,5-bisphosphate + H2O <=> 1-Phosphatidyl-1D-myo-inositol 5-phosphate + Orthophosphate (R10928, EC 3.1.3.95). Catalysed by myotubularin: MTM1.
* 1-Phosphatidyl-1D-myo-inositol 5-phosphate => 1-Phosphatidyl-D-myo-inositol 4,5-bisphosphate. ATP + 1-Phosphatidyl-1D-myo-inositol 5-phosphate <=> ADP + 1-Phosphatidyl-D-myo-inositol 4,5-bisphosphate (R05803, EC 2.7.1.149). Catalysed by 1-phosphatidylinositol-5-phosphate 4-kinase: PIP4K2A (100465472), PIP4K2B (100477802).
* 1-Phosphatidyl-D-myo-inositol 4,5-bisphosphate => Phosphatidylinositol-3,4,5-trisphosphate. ATP + 1-Phosphatidyl-D-myo-inositol 4,5-bisphosphate <=> ADP + Phosphatidylinositol-3,4,5-trisphosphate (R04545, EC 2.7.1.153). Catalysed by phosphatidylinositol-4,5-bisphosphate 3-kinase catalytic subunit alpha/beta/delta: PIK3CG (100470322), PIK3CB (100463775), PIK3CA (100479294), PIK3CD (100479580).
* Phosphatidylinositol-3,4,5-trisphosphate => 1-Phosphatidyl-1D-myo-inositol 3,4-bisphosphate. Phosphatidylinositol-3,4,5-trisphosphate + H2O <=> 1-Phosphatidyl-1D-myo-inositol 3,4-bisphosphate + Orthophosphate (R09827, EC 3.1.3.36, 3.1.3.86). Catalysed by inositol polyphosphate 5-phosphatase INPP5B/F: SYNJ2, OCRL, SYNJ1, INPP5B, INPP5E; phosphatidylinositol-3,4,5-trisphosphate 5-phosphatase 1: INPP5D (100464150); phosphatidylinositol-3,4,5-trisphosphate 5-phosphatase 2: INPPL1 (100482460).
* D-myo-Inositol 1,4,5-trisphosphate => 1D-myo-Inositol 1,4-bisphosphate. D-myo-Inositol 1,4,5-trisphosphate + H2O <=> 1D-myo-Inositol 1,4-bisphosphate + Orthophosphate (R03394, EC 3.1.3.56). Catalysed by inositol polyphosphate 5-phosphatase INPP5A: INPP5A, INPP5K, INPP5J.
* 1D-myo-Inositol 1,4-bisphosphate => myo-Inositol 4-phosphate. 1D-myo-Inositol 1,4-bisphosphate + H2O <=> myo-Inositol 4-phosphate + Orthophosphate (R03393, EC 3.1.3.57). Catalysed by inositol polyphosphate 1-phosphatase: INPP1.
* myo-Inositol 4-phosphate => myo-Inositol. myo-Inositol 4-phosphate + H2O <=> myo-Inositol + Orthophosphate (R01186, EC 3.1.3.25). Catalysed by myo-inositol-1(or 4)-monophosphatase: IMPA1, IMPA2.
* D-myo-Inositol 1,4,5-trisphosphate => 1D-myo-Inositol 1,4,5,6-tetrakisphosphate. ATP + D-myo-Inositol 1,4,5-trisphosphate <=> ADP + 1D-myo-Inositol 1,4,5,6-tetrakisphosphate (R05800, EC 2.7.1.151). Catalysed by inositol-polyphosphate multikinase: IPMK.
* 1D-myo-Inositol 1,4,5,6-tetrakisphosphate => 1D-myo-Inositol 1,3,4,5,6-pentakisphosphate. ATP + 1D-myo-Inositol 1,4,5,6-tetrakisphosphate <=> ADP + 1D-myo-Inositol 1,3,4,5,6-pentakisphosphate (R05801, EC 2.7.1.151). Catalysed by inositol-polyphosphate multikinase: IPMK.
* 1D-myo-Inositol 1,3,4,5-tetrakisphosphate => D-myo-Inositol 1,4,5-trisphosphate. 1D-myo-Inositol 1,3,4,5-tetrakisphosphate + H2O <=> D-myo-Inositol 1,4,5-trisphosphate + Orthophosphate (R03434, EC 3.1.3.62). Catalysed by multiple inositol-polyphosphate phosphatase / 2,3-bisphosphoglycerate 3-phosphatase: MINPP1 (100468979).
* 1D-myo-Inositol 1,3,4-trisphosphate => 1D-myo-Inositol 1,3,4,5-tetrakisphosphate. ATP + 1D-myo-Inositol 1,3,4-trisphosphate <=> ADP + 1D-myo-Inositol 1,3,4,5-tetrakisphosphate (R03428, EC 2.7.1.159). Catalysed by inositol-1,3,4-trisphosphate 5/6-kinase / inositol-tetrakisphosphate 1-kinase: ITPK1.
* D-myo-Inositol 1,3-bisphosphate => Inositol 1-phosphate. D-myo-Inositol 1,3-bisphosphate + H2O <=> Inositol 1-phosphate + Orthophosphate (R03330, EC 3.1.3.64). Catalysed by myotubularin: MTM1.
* 1D-myo-Inositol 3,4,5,6-tetrakisphosphate <=> 1D-myo-Inositol 1,3,4,5,6-pentakisphosphate. ATP + 1D-myo-Inositol 3,4,5,6-tetrakisphosphate <=> ADP + 1D-myo-Inositol 1,3,4,5,6-pentakisphosphate (R03479, EC 2.7.1.134). Catalysed by inositol-1,3,4-trisphosphate 5/6-kinase / inositol-tetrakisphosphate 1-kinase: ITPK1.
* D-Glucose 6-phosphate <=> 1D-myo-Inositol 3-phosphate (R07324, EC 5.5.1.4). Catalysed by myo-inositol-1-phosphate synthase: ISYNA1 (100478132).

## Other genes on the map
* BPNT2 (100465239): inositol monophosphatase 3-like [K15759; EC 3.1.3.7]

## Modules complete in this genome
* Inositol phosphate metabolism, PI=> PIP2 => Ins(1,4,5)P3 => Ins(1,3,4,5)P4 (M00130)
* Inositol phosphate metabolism, Ins(1,3,4,5)P4 => Ins(1,3,4)P3 => myo-inositol (M00131)
* Inositol phosphate metabolism, Ins(1,3,4)P3 => phytate (M00132)
